Pathway: Valine, leucine and isoleucine degradation - Corynebacterium hesseae
KEGG pathway ches00280
Organism: Corynebacterium hesseae (Prokaryotes > Bacteria > Actinomycetota > Corynebacterium)
Derived from the reference map by orthology, which does not show that the pathway is active here.
Only part of this genome's gene assignments is listed here.
Class: Metabolism > Amino acid metabolism

[Reactions]
* L-Leucine <=> 4-Methyl-2-oxopentanoate. L-Leucine + 2-Oxoglutarate <=> 4-Methyl-2-oxopentanoate + L-Glutamate (R01090, EC 2.6.1.42). Catalysed by branched-chain amino acid aminotransferase: R3O64_08840.
* Enzyme N6-(dihydrolipoyl)lysine => Enzyme N6-(lipoyl)lysine. Enzyme N6-(dihydrolipoyl)lysine + NAD+ <=> Enzyme N6-(lipoyl)lysine + NADH + H+ (R07618, EC 1.8.1.4). Catalysed by dihydrolipoyl dehydrogenase: lpdA (R3O64_01295).
* Propanoyl-CoA => (S)-Methylmalonyl-CoA. ATP + Propanoyl-CoA + HCO3- <=> ADP + Orthophosphate + (S)-Methylmalonyl-CoA (R01859, EC 6.4.1.3). Catalysed by acetyl-CoA/propionyl-CoA/long-chain acyl-CoA carboxylase, biotin carboxylase, biotin carboxyl carrier protein: R3O64_02665.
* Acetyl-CoA <=> Acetoacetyl-CoA. 2 Acetyl-CoA <=> CoA + Acetoacetyl-CoA (R00238, EC 2.3.1.9). Catalysed by acetyl-CoA C-acetyltransferase: R3O64_02895, R3O64_04495.
* L-Valine <=> 3-Methyl-2-oxobutanoic acid. L-Valine + 2-Oxoglutarate <=> 3-Methyl-2-oxobutanoic acid + L-Glutamate (R01214, EC 2.6.1.42). Catalysed by branched-chain amino acid aminotransferase: R3O64_08840.
* 2-Methyl-3-oxopropanoate => Propanoyl-CoA. 2-Methyl-3-oxopropanoate + CoA + NAD+ <=> Propanoyl-CoA + CO2 + NADH + H+ (R00922, EC 1.2.1.27). Catalysed by malonate-semialdehyde dehydrogenase (acetylating) / methylmalonate-semialdehyde dehydrogenase: R3O64_04545.
* L-Isoleucine <=> (S)-3-Methyl-2-oxopentanoic acid. L-Isoleucine + 2-Oxoglutarate <=> (S)-3-Methyl-2-oxopentanoic acid + L-Glutamate (R02199, EC 2.6.1.42). Catalysed by branched-chain amino acid aminotransferase: R3O64_08840.
* L-3-Aminoisobutanoate <=> (S)-Methylmalonate semialdehyde. L-3-Aminoisobutanoate + 2-Oxoglutarate <=> (S)-Methylmalonate semialdehyde + L-Glutamate (R04188, EC 2.6.1.22). Catalysed by 4-aminobutyrate aminotransferase / (S)-3-amino-2-methylpropionate transaminase / 5-aminovalerate transaminase: gabT (R3O64_03240), gabT (R3O64_03255).
